Pathway: Purine metabolism - Brevundimonas subvibrioides
KEGG pathway bsb00230
Organism: Brevundimonas subvibrioides (Prokaryotes > Bacteria > Alphaproteobacteria > Brevundimonas)
Derived from the reference map by orthology, which does not show that the pathway is active here.
Class: Metabolism > Nucleotide metabolism

De novo purine biosynthesis, PRPP + glutamine => IMP (module M00048, complete in this genome):
1) 5-Phospho-alpha-D-ribose 1-diphosphate + L-Glutamine => 5-Phosphoribosylamine. 5-Phosphoribosylamine + Diphosphate + L-Glutamate <=> L-Glutamine + 5-Phospho-alpha-D-ribose 1-diphosphate + H2O (R01072, EC 2.4.2.14). Catalysed by amidophosphoribosyltransferase: Bresu_2358.
2) 5-Phosphoribosylamine => 5'-Phosphoribosylglycinamide. ATP + 5-Phosphoribosylamine + Glycine <=> ADP + Orthophosphate + 5'-Phosphoribosylglycinamide (R04144, EC 6.3.4.13). Catalysed by phosphoribosylamine---glycine ligase: Bresu_1848.
3) 5'-Phosphoribosylglycinamide => 5'-Phosphoribosyl-N-formylglycinamide. 10-Formyltetrahydrofolate + 5'-Phosphoribosylglycinamide <=> Tetrahydrofolate + 5'-Phosphoribosyl-N-formylglycinamide (R04325, EC 2.1.2.2). Catalysed by phosphoribosylglycinamide formyltransferase 1: Bresu_2218.
4) 5'-Phosphoribosyl-N-formylglycinamide => 2-(Formamido)-N1-(5'-phosphoribosyl)acetamidine. ATP + 5'-Phosphoribosyl-N-formylglycinamide + L-Glutamine + H2O <=> ADP + Orthophosphate + 2-(Formamido)-N1-(5'-phosphoribosyl)acetamidine + L-Glutamate (R04463, EC 6.3.5.3). Catalysed by phosphoribosylformylglycinamidine synthase subunit PurS: Bresu_1313; phosphoribosylformylglycinamidine synthase subunit PurQ / glutaminase: Bresu_1307; phosphoribosylformylglycinamidine synthase subunit PurL: Bresu_1304.
5) 2-(Formamido)-N1-(5'-phosphoribosyl)acetamidine => Aminoimidazole ribotide. ATP + 2-(Formamido)-N1-(5'-phosphoribosyl)acetamidine <=> ADP + Orthophosphate + Aminoimidazole ribotide (R04208, EC 6.3.3.1). Catalysed by phosphoribosylformylglycinamidine cyclo-ligase: Bresu_2216.
6) Aminoimidazole ribotide => 5-Carboxyamino-1-(5-phospho-D-ribosyl)imidazole. ATP + Aminoimidazole ribotide + HCO3- <=> ADP + Orthophosphate + 5-Carboxyamino-1-(5-phospho-D-ribosyl)imidazole (R07404, EC 6.3.4.18). Catalysed by 5-(carboxyamino)imidazole ribonucleotide synthase: Bresu_1332.
7) 5-Carboxyamino-1-(5-phospho-D-ribosyl)imidazole <=> 1-(5-Phospho-D-ribosyl)-5-amino-4-imidazolecarboxylate (R07405, EC 5.4.99.18). Catalysed by 5-(carboxyamino)imidazole ribonucleotide mutase: Bresu_1331.
8) 1-(5-Phospho-D-ribosyl)-5-amino-4-imidazolecarboxylate <=> 1-(5'-Phosphoribosyl)-5-amino-4-(N-succinocarboxamide)-imidazole. ATP + 1-(5-Phospho-D-ribosyl)-5-amino-4-imidazolecarboxylate + L-Aspartate <=> ADP + Orthophosphate + 1-(5'-Phosphoribosyl)-5-amino-4-(N-succinocarboxamide)-imidazole (R04591, EC 6.3.2.6). Catalysed by phosphoribosylaminoimidazole-succinocarboxamide synthase: Bresu_1314.
9) 1-(5'-Phosphoribosyl)-5-amino-4-(N-succinocarboxamide)-imidazole <=> 1-(5'-Phosphoribosyl)-5-amino-4-imidazolecarboxamide. 1-(5'-Phosphoribosyl)-5-amino-4-(N-succinocarboxamide)-imidazole <=> Fumarate + 1-(5'-Phosphoribosyl)-5-amino-4-imidazolecarboxamide (R04559, EC 4.3.2.2). Catalysed by adenylosuccinate lyase: Bresu_1319.
10) 1-(5'-Phosphoribosyl)-5-amino-4-imidazolecarboxamide => 1-(5'-Phosphoribosyl)-5-formamido-4-imidazolecarboxamide. 10-Formyltetrahydrofolate + 1-(5'-Phosphoribosyl)-5-amino-4-imidazolecarboxamide <=> Tetrahydrofolate + 1-(5'-Phosphoribosyl)-5-formamido-4-imidazolecarboxamide (R04560, EC 2.1.2.3). Catalysed by phosphoribosylaminoimidazolecarboxamide formyltransferase / IMP cyclohydrolase: Bresu_0286.
11) 1-(5'-Phosphoribosyl)-5-formamido-4-imidazolecarboxamide <=> IMP. IMP + H2O <=> 1-(5'-Phosphoribosyl)-5-formamido-4-imidazolecarboxamide (R01127, EC 3.5.4.10). Catalysed by phosphoribosylaminoimidazolecarboxamide formyltransferase / IMP cyclohydrolase: Bresu_0286.

Guanine ribonucleotide biosynthesis, IMP => GDP,GTP (module M00050, complete in this genome):
1) IMP => Xanthosine 5'-phosphate. IMP + NAD+ + H2O <=> Xanthosine 5'-phosphate + NADH + H+ (R01130, EC 1.1.1.205). Catalysed by IMP dehydrogenase: Bresu_1634.
2) Xanthosine 5'-phosphate => GMP. ATP + Xanthosine 5'-phosphate + Ammonia <=> AMP + Diphosphate + GMP (R01230, EC 6.3.5.2). Catalysed by GMP synthase (glutamine-hydrolysing): Bresu_1639. Alternatively: ATP + Xanthosine 5'-phosphate + L-Glutamine + H2O <=> AMP + Diphosphate + GMP + L-Glutamate (R01231, EC 6.3.5.2). Catalysed by GMP synthase (glutamine-hydrolysing): Bresu_1639.
3) GMP <=> GDP. ATP + GMP <=> ADP + GDP (R00332, EC 2.7.4.8). Catalysed by guanylate kinase: Bresu_2589.
4) GDP <=> GTP. ATP + GDP <=> ADP + GTP (R00330, EC 2.7.4.6). Catalysed by nucleoside-diphosphate kinase: Bresu_2221.

Adenine ribonucleotide biosynthesis, IMP => ADP,ATP (module M00049, complete in this genome):
1) IMP => N6-(1,2-Dicarboxyethyl)-AMP. GTP + IMP + L-Aspartate <=> GDP + Orthophosphate + N6-(1,2-Dicarboxyethyl)-AMP (R01135, EC 6.3.4.4). Catalysed by adenylosuccinate synthase: Bresu_1275.
2) N6-(1,2-Dicarboxyethyl)-AMP => AMP. N6-(1,2-Dicarboxyethyl)-AMP <=> Fumarate + AMP (R01083, EC 4.3.2.2). Catalysed by adenylosuccinate lyase: Bresu_1319.
3) AMP <=> ADP. ATP + AMP <=> 2 ADP (R00127, EC 2.7.4.3). Catalysed by adenylate kinase: Bresu_1528.
4) ADP <=> ATP. ATP + NDP <=> ADP + Nucleoside triphosphate (R00331, EC 2.7.4.6). Catalysed by nucleoside-diphosphate kinase: Bresu_2221.

Deoxyribonucleotide biosynthesis, ADP/GDP/CDP/UDP => dATP/dGTP/dCTP/dUTP (module M00053, complete in this genome):
1) ADP => dADP. dADP + Thioredoxin disulfide + H2O <=> Thioredoxin + ADP (R02017, EC 1.17.4.1). Catalysed by ribonucleoside-diphosphate reductase alpha chain: Bresu_2207, Bresu_0182; ribonucleoside-diphosphate reductase beta chain: Bresu_0121.
2) dADP <=> dATP. ATP + dADP <=> ADP + dATP (R01137, EC 2.7.4.6). Catalysed by nucleoside-diphosphate kinase: Bresu_2221.
3) New starting compound: GDP => dGDP. dGDP + Thioredoxin disulfide + H2O <=> GDP + Thioredoxin (R02019, EC 1.17.4.1). Catalysed by ribonucleoside-diphosphate reductase alpha chain: Bresu_2207, Bresu_0182; ribonucleoside-diphosphate reductase beta chain: Bresu_0121.
4) dGDP <=> dGTP. ATP + dGDP <=> ADP + dGTP (R01857, EC 2.7.4.6). Catalysed by nucleoside-diphosphate kinase: Bresu_2221.
5) New starting compound: CDP => dCDP. dCDP + Thioredoxin disulfide + H2O <=> Thioredoxin + CDP (R02024, EC 1.17.4.1). Catalysed by ribonucleoside-diphosphate reductase alpha chain: Bresu_2207, Bresu_0182; ribonucleoside-diphosphate reductase beta chain: Bresu_0121.
6) dCDP => dCTP. ATP + dCDP <=> ADP + dCTP (R02326, EC 2.7.4.6). Catalysed by nucleoside-diphosphate kinase: Bresu_2221.
7) New starting compound: UDP => dUDP. dUDP + Thioredoxin disulfide + H2O <=> Thioredoxin + UDP (R02018, EC 1.17.4.1). Catalysed by ribonucleoside-diphosphate reductase alpha chain: Bresu_2207, Bresu_0182; ribonucleoside-diphosphate reductase beta chain: Bresu_0121.
8) dUDP => dUTP. ATP + dUDP <=> ADP + dUTP (R02331, EC 2.7.4.6). Catalysed by nucleoside-diphosphate kinase: Bresu_2221.

Adenine ribonucleotide degradation, AMP => Urate (module M00958, partly present):
1) AMP => IMP. Reaction R00181. No gene is listed for this step.
2) IMP => Inosine. IMP + H2O <=> Inosine + Orthophosphate (R01126, EC 3.1.3.5). Catalysed by 5'/3'-nucleotidase: Bresu_2624.
3) From the substrate of step 1: AMP => Adenosine. AMP + H2O <=> Adenosine + Orthophosphate (R00183, EC 3.1.3.5). Catalysed by 5'/3'-nucleotidase: Bresu_2624.
4) Adenosine => Inosine. Adenosine + H2O <=> Inosine + Ammonia (R01560, EC 3.5.4.4). Catalysed by purine-nucleoside/S-methyl-5'-thioadenosine phosphorylase / adenosine deaminase: Bresu_2832.
5) Inosine <=> Hypoxanthine. Inosine + Orthophosphate <=> Hypoxanthine + alpha-D-Ribose 1-phosphate (R01863, EC 2.4.2.1). Catalysed by purine-nucleoside/S-methyl-5'-thioadenosine phosphorylase / adenosine deaminase: Bresu_2832.
6) Hypoxanthine => Xanthine. Reaction R01768 or R01769. No gene is listed for this step.
7) Xanthine => Urate. Reaction R02103 or R02107. No gene is listed for this step.

Guanine ribonucleotide degradation, GMP => Urate (module M00959, partly present):
1) GMP => Guanosine. GMP + H2O <=> Guanosine + Orthophosphate (R01227, EC 3.1.3.5). Catalysed by 5'/3'-nucleotidase: Bresu_2624.
2) Guanosine <=> Guanine. Guanosine + Orthophosphate <=> Guanine + alpha-D-Ribose 1-phosphate (R02147, EC 2.4.2.1). Catalysed by purine-nucleoside/S-methyl-5'-thioadenosine phosphorylase / adenosine deaminase: Bresu_2832.
3) Guanine => Xanthine. Reaction R01676. No gene is listed for this step.
4) Xanthine => Urate. Reaction R02103 or R02107. No gene is listed for this step.

Further reactions:
D-Ribose 5-phosphate => 5-Phospho-alpha-D-ribose 1-diphosphate. ATP + D-Ribose 5-phosphate <=> AMP + 5-Phospho-alpha-D-ribose 1-diphosphate (R01049, EC 2.7.6.1). Catalysed by ribose-phosphate pyrophosphokinase: Bresu_2663.
AMP => Adenine. AMP + H2O <=> Adenine + D-Ribose 5-phosphate (R00182, EC 3.2.2.4). Catalysed by AMP nucleosidase: Bresu_0655.
Adenine => Hypoxanthine. Adenine + H2O <=> Hypoxanthine + Ammonia (R01244, EC 3.5.4.2). Catalysed by adenine deaminase: Bresu_2720.
Hypoxanthine => IMP. IMP + Diphosphate <=> Hypoxanthine + 5-Phospho-alpha-D-ribose 1-diphosphate (R01132, EC 2.4.2.8). Catalysed by hypoxanthine phosphoribosyltransferase: Bresu_3299.
dAMP <=> dADP. ATP + dAMP <=> ADP + dADP (R01547, EC 2.7.4.3). Catalysed by adenylate kinase: Bresu_1528.
dAMP <=> Deoxyadenosine. dAMP + H2O <=> Deoxyadenosine + Orthophosphate (R02088, EC 3.1.3.5, 3.1.3.89). Catalysed by 5'/3'-nucleotidase: Bresu_2624; 5'-nucleotidase: Bresu_2412.
Adenosine <=> Adenine. Adenosine + Orthophosphate <=> Adenine + alpha-D-Ribose 1-phosphate (R01561, EC 2.4.2.1). Catalysed by purine-nucleoside/S-methyl-5'-thioadenosine phosphorylase / adenosine deaminase: Bresu_2832.
Xanthine => Xanthosine 5'-phosphate. Xanthosine 5'-phosphate + Diphosphate <=> Xanthine + 5-Phospho-alpha-D-ribose 1-diphosphate (R02142, EC 2.4.2.8). Catalysed by hypoxanthine phosphoribosyltransferase: Bresu_3299.
Xanthosine 5'-phosphate => Xanthosine. Xanthosine 5'-phosphate + H2O <=> Xanthosine + Orthophosphate (R02719, EC 3.1.3.5). Catalysed by 5'/3'-nucleotidase: Bresu_2624.
ATP => AMP. ATP + H2O <=> AMP + Diphosphate (R00087, EC 3.6.1.9). Catalysed by nucleoside triphosphate diphosphatase: Bresu_2370.
Guanine => GMP. GMP + Diphosphate <=> Guanine + 5-Phospho-alpha-D-ribose 1-diphosphate (R01229, EC 2.4.2.8). Catalysed by hypoxanthine phosphoribosyltransferase: Bresu_3299.
dGTP => dGMP. dGTP + H2O <=> dGMP + Diphosphate (R01855, EC 3.6.1.-). Catalysed by XTP/dITP diphosphohydrolase: Bresu_0428.
dGMP <=> Deoxyguanosine. dGMP + H2O <=> Deoxyguanosine + Orthophosphate (R01968, EC 3.1.3.5, 3.1.3.89). Catalysed by 5'/3'-nucleotidase: Bresu_2624; 5'-nucleotidase: Bresu_2412.
dGMP <=> dGDP. ATP + dGMP <=> ADP + dGDP (R02090, EC 2.7.4.8). Catalysed by guanylate kinase: Bresu_2589.
N6-Succino-2-amino-2'-deoxyadenylate => dZMP. N6-Succino-2-amino-2'-deoxyadenylate <=> dZMP + Fumarate (R12851, EC 4.3.2.2). Catalysed by adenylosuccinate lyase: Bresu_1319.
dZMP => dZDP. dZMP + ATP <=> dZDP + ADP (R12852, EC 2.7.4.8). Catalysed by guanylate kinase: Bresu_2589.
dZDP => dZTP. dZDP + ATP <=> dZTP + ADP (R12853, EC 2.7.4.6). Catalysed by nucleoside-diphosphate kinase: Bresu_2221.
dGTP => Deoxyguanosine. dGTP + H2O <=> Deoxyguanosine + Triphosphate (R01856, EC 3.1.5.1). Catalysed by dGTPase: Bresu_2989.
GTP => GMP. GTP + H2O <=> GMP + Diphosphate (R00426, EC 3.6.1.9). Catalysed by nucleoside triphosphate diphosphatase: Bresu_2370.
GTP => Guanosine 3'-diphosphate 5'-triphosphate. ATP + GTP <=> AMP + Guanosine 3'-diphosphate 5'-triphosphate (R00429, EC 2.7.6.5). Catalysed by GTP diphosphokinase / guanosine-3',5'-bis(diphosphate) 3'-diphosphatase: Bresu_2507.
Guanosine 3'-diphosphate 5'-triphosphate <=> Guanosine 3',5'-bis(diphosphate). Guanosine 3'-diphosphate 5'-triphosphate + H2O <=> Guanosine 3',5'-bis(diphosphate) + Orthophosphate (R03409, EC 3.6.1.11, 3.6.1.40). Catalysed by exopolyphosphatase / guanosine-5'-triphosphate,3'-diphosphate pyrophosphatase: Bresu_1336, Bresu_2213.
Guanosine 3',5'-bis(diphosphate) <=> GDP. Guanosine 3',5'-bis(diphosphate) + H2O <=> GDP + Diphosphate (R00336, EC 3.1.7.2). Catalysed by GTP diphosphokinase / guanosine-3',5'-bis(diphosphate) 3'-diphosphatase: Bresu_2507.
IDP <=> ITP. ATP + IDP <=> ADP + ITP (R00722, EC 2.7.4.6). Catalysed by nucleoside-diphosphate kinase: Bresu_2221.
ITP => IMP. ITP + H2O <=> IMP + Diphosphate (R00720, EC 3.6.1.66). Catalysed by XTP/dITP diphosphohydrolase: Bresu_0428; nucleoside triphosphate diphosphatase: Bresu_2370.
alpha-D-Ribose 1-phosphate <=> D-Ribose 5-phosphate (R01057, EC 5.4.2.2). Catalysed by phosphomannomutase / phosphoglucomutase: Bresu_0273.
XTP => Xanthosine 5'-phosphate. XTP + H2O <=> Xanthosine 5'-phosphate + Diphosphate (R02720, EC 3.6.1.66). Catalysed by XTP/dITP diphosphohydrolase: Bresu_0428.
dIDP <=> dITP. ATP + dIDP <=> ADP + dITP (R03530, EC 2.7.4.6). Catalysed by nucleoside-diphosphate kinase: Bresu_2221.
dITP => 2'-Deoxyinosine 5'-phosphate. dITP + H2O <=> 2'-Deoxyinosine 5'-phosphate + Diphosphate (R03531, EC 3.6.1.66). Catalysed by XTP/dITP diphosphohydrolase: Bresu_0428.
2',3'-Cyclic AMP => 3'-AMP. 2',3'-Cyclic AMP + H2O <=> 3'-AMP (R03537, EC 3.1.4.16). Catalysed by 2',3'-cyclic-nucleotide 2'-phosphodiesterase: Bresu_1296.
3'-AMP => Adenosine. 3'-AMP + H2O <=> Adenosine + Orthophosphate (R01562, EC 3.1.3.6). Catalysed by 5'/3'-nucleotidase: Bresu_2624.
2',3'-Cyclic GMP => Guanosine 3'-phosphate. 2',3'-Cyclic GMP + H2O <=> Guanosine 3'-phosphate (R05135, EC 3.1.4.16). Catalysed by 2',3'-cyclic-nucleotide 2'-phosphodiesterase: Bresu_1296.
Guanosine 3'-phosphate => Guanosine. Guanosine 3'-phosphate + H2O <=> Guanosine + Orthophosphate (R02148, EC 3.1.3.6). Catalysed by 5'/3'-nucleotidase: Bresu_2624.
Sulfate => Adenylyl sulfate. ATP + Sulfate <=> Diphosphate + Adenylyl sulfate (R00529, EC 2.7.7.4). Catalysed by bifunctional enzyme CysN/CysC: Bresu_1492; sulfate adenylyltransferase subunit 2: Bresu_1493.
Adenylyl sulfate => 3'-Phosphoadenylyl sulfate. ATP + Adenylyl sulfate <=> ADP + 3'-Phosphoadenylyl sulfate (R00509, EC 2.7.1.25). Catalysed by bifunctional enzyme CysN/CysC: Bresu_1492.

Modules complete in this genome:
De novo purine biosynthesis, PRPP + glutamine => IMP (M00048)
Adenine ribonucleotide biosynthesis, IMP => ADP,ATP (M00049)
Guanine ribonucleotide biosynthesis, IMP => GDP,GTP (M00050)
Deoxyribonucleotide biosynthesis, ADP/GDP/CDP/UDP => dATP/dGTP/dCTP/dUTP (M00053)
PRPP biosynthesis, ribose-5P => PRPP (M00005)
